# A6IWS2
Organism: Rattus norvegicus (translated from human by orthology)
Evidence: text mining, prediction, high-throughput screens or automatic expansion of pathway diagrams; not curated as such by hand
Identifier: A6IWS2

Text-mined or predicted regulation:
E2f4 regulates transcription of A6IWS2 [HTRIdb, PAZAR, DoRothEA confidence D; PMID 17531812]
Transcription factors without a cited paper, each regulates transcription of A6IWS2: A0A8I5ZMQ8, Fos, Foxa1, Gata3, Hnf4a, Tfap2c [PAZAR, DoRothEA confidence D]; A6IQQ6, Zfx [ReMap, DoRothEA confidence D]; Elk1, Nrf1 [HOCOMOCO, ReMap, DoRothEA confidence C]; Ets1 [HOCOMOCO, PAZAR, DoRothEA confidence C]; Tp53 [RegNetwork, TRED, DoRothEA confidence D]